Interleukin-7 signaling

Organism: Rattus norvegicus
Source: Reactome R-RNO-1266695; GO: interleukin-7-mediated signaling pathway (GO:0038111)

Inferred computationally, by protein orthology, from the curated human pathway; names of forms and residue numbers follow that pathway's proteins.

Evidence (PubMed): 15226449, 10367898, 16492801, 15996891, 17023582, 17325202, 15928203, 9590172, 8921960, 16628013, 7489741, 11023514, 7481769, 11207251, 19299724, 8709637, 10899029, 17768066

Part of: Signaling by Interleukins

Steps, following the curated links (steps without a link are placed after those that make their inputs):

1. IL7:p-Y449-IL7R:JAK1:IL2RG:p-JAK3 binds STAT5
STAT5A,STAT5B [cytosol] + IL7:p-Y449-IL7R:JAK1:IL2RG:p-JAK3 [plasma membrane] -> IL7:p-Y449-IL7R:JAK1:IL2RG:p-JAK3:STAT5A,STAT5B [plasma membrane]
Where:
  STAT5A,STAT5B = any of STAT5A, STAT5B
  IL7:p-Y449-IL7R:JAK1:IL2RG:p-JAK3 = complex of IL2RG:p-JAK3, IL7:p-Y449-IL7R:JAK1
  IL2RG:p-JAK3 = complex of Ghost homologue of IL2RG, p-JAK3 (Jak3)
  p-JAK3 (Jak3): with phosphorylated residue
  IL7:p-Y449-IL7R:JAK1 = complex of IL7, p-Y449-IL7R:JAK1
  p-Y449-IL7R:JAK1 = complex of phospho-Il7r, A0A8I6AM23
  phospho-Il7r: with O4'-phospho-L-tyrosine at 449
  IL7:p-Y449-IL7R:JAK1:IL2RG:p-JAK3:STAT5A,STAT5B = complex of STAT5A,STAT5B, IL7:p-Y449-IL7R:JAK1:IL2RG:p-JAK3
Evidence (PubMed): 19864382, 21716071, 7489741, 8631883, 8709637, 10851055, 9715265
Leads to: step 2

2. IL7:p-Y449-IL7R:JAK1:IL2RG:p-JAK3:STAT5 phosphorylates STAT5
IL7:p-Y449-IL7R:JAK1:IL2RG:p-JAK3:STAT5A,STAT5B [plasma membrane] + ATP [cytosol] -> IL7:p-Y449-IL7R:JAK1:IL2RG:p-JAK3:p-STAT5A,p-STAT5B [plasma membrane] + ADP [cytosol]
Enzyme or catalyst: IL7:p-Y449-IL7R:JAK1:IL2RG:p-JAK3:STAT5A,STAT5B [plasma membrane], protein tyrosine kinase activity (EC 2.7.10.2)
Where:
  IL7:p-Y449-IL7R:JAK1:IL2RG:p-JAK3:p-STAT5A,p-STAT5B = complex of p-STAT5A, p-STAT5B, IL7:p-Y449-IL7R:JAK1:IL2RG:p-JAK3
  p-STAT5A, p-STAT5B = any of phospho-Stat5a, phospho-Stat5b {O4'-phospho-L-tyrosine at 699}
  phospho-Stat5a: with O4'-phospho-L-tyrosine at 694
Evidence (PubMed): 19864382, 21716071, 7489741, 8631883, 8709637, 10851055, 9715265
Leads to: step 3

3. p-STAT5A, p-STAT5B dissociate from IL7:p-Y449-IL7R:JAK1:IL2RG:p-JAK3:p-STAT5A,p-STAT5B
IL7:p-Y449-IL7R:JAK1:IL2RG:p-JAK3:p-STAT5A,p-STAT5B [plasma membrane] -> p-STAT5A, p-STAT5B [cytosol] + IL7:p-Y449-IL7R:JAK1:IL2RG:p-JAK3 [plasma membrane]
Evidence (PubMed): 19864382, 21716071, 7489741, 8709637, 9715265

4. BRWD1 binds SMARCA4
Smarca4(1-1647) + BRWD1 -> BRWD1:SMARCA4
Takes place in: nucleoplasm
Where:
  BRWD1:SMARCA4 = complex of Smarca4(1-1647), BRWD1
Evidence (PubMed): 22427636, 25985234, 12889071, 26301565

5. BRWD1 binds AcK(9,14,18,79)-p(S10,T11)-histone H3
AcK(9,14,18,79)-p(S10,T11)-histone H3 + BRWD1 -> BRWD1:AcK(9,14,18,79)-p(S10,T11)-histone H3
Takes place in: nucleoplasm
Where:
  AcK(9,14,18,79)-p(S10,T11)-histone H3 = any of AcK9,14-p-S10-histone H3, AcK14,18,79-p-S10,T11-histone H3, AcK14,18,79-p-S10-histone H3, AcK14,18,79-p-T11-histone H3, AcK14,18-p-S10,T11-histone H3, AcK14,18-p-S10-histone H3, AcK14,18-p-T11-histone H3, AcK9,14,18,79-p-S10,T11-histone H3, AcK9,14,18-p-S10,T11-histone H3
  AcK9,14-p-S10-histone H3 = any of phospho-AcK9,14-p-S10-HIST1H3A (H3c10), phospho-AcK9,14-p-S10-HIST2H3A homologue D3ZJ08
  phospho-AcK9,14-p-S10-HIST1H3A (H3c10): with N6-acetyl-L-lysine at 10, N6-acetyl-L-lysine at 15, O-phospho-L-serine at 11
  phospho-AcK9,14-p-S10-HIST2H3A homologue D3ZJ08: with N6-acetyl-L-lysine at 10, N6-acetyl-L-lysine at 15, O-phospho-L-serine at 11
  AcK14,18,79-p-S10,T11-histone H3 = any of phospho-AcK14,18,79-p-S10,T11-HIST1H3A (H3c10), phospho-AcK14,18,79-p-S10,T11-HIST2H3A homologue D3ZJ08
  phospho-AcK14,18,79-p-S10,T11-HIST1H3A (H3c10): with N6-acetyl-L-lysine at 15, N6-acetyl-L-lysine at 19, N6-acetyl-L-lysine at 80, O-phospho-L-serine at 11, O-phospho-L-threonine at 12
  phospho-AcK14,18,79-p-S10,T11-HIST2H3A homologue D3ZJ08: with N6-acetyl-L-lysine at 15, N6-acetyl-L-lysine at 19, N6-acetyl-L-lysine at 80, O-phospho-L-serine at 11, O-phospho-L-threonine at 12
  AcK14,18,79-p-S10-histone H3 = any of phospho-AcK14,18,79-p-S10-HIST1H3A (H3c10), phospho-AcK14,18,79-p-S10-HIST2H3A homologue D3ZJ08
  phospho-AcK14,18,79-p-S10-HIST1H3A (H3c10): with N6-acetyl-L-lysine at 15, N6-acetyl-L-lysine at 19, N6-acetyl-L-lysine at 80, O-phospho-L-serine at 11
  phospho-AcK14,18,79-p-S10-HIST2H3A homologue D3ZJ08: with N6-acetyl-L-lysine at 15, N6-acetyl-L-lysine at 19, N6-acetyl-L-lysine at 80, O-phospho-L-serine at 11
  AcK14,18,79-p-T11-histone H3 = any of phospho-AcK14,18,79-p-T11-HIST1H3A (H3c10), phospho-AcK14,18,79-p-T11-HIST2H3A homologue D3ZJ08
  phospho-AcK14,18,79-p-T11-HIST1H3A (H3c10): with N6-acetyl-L-lysine at 15, N6-acetyl-L-lysine at 19, N6-acetyl-L-lysine at 80, O-phospho-L-threonine at 12
  phospho-AcK14,18,79-p-T11-HIST2H3A homologue D3ZJ08: with N6-acetyl-L-lysine at 15, N6-acetyl-L-lysine at 19, N6-acetyl-L-lysine at 80, O-phospho-L-threonine at 12
  AcK14,18-p-S10,T11-histone H3 = any of phospho-AcK14,18-p-S10,T11-HIST1H3A (H3c10), phospho-AcK14,18-p-S10,T11-HIST2H3A homologue D3ZJ08
  phospho-AcK14,18-p-S10,T11-HIST1H3A (H3c10): with N6-acetyl-L-lysine at 15, N6-acetyl-L-lysine at 19, O-phospho-L-serine at 11, O-phospho-L-threonine at 12
  phospho-AcK14,18-p-S10,T11-HIST2H3A homologue D3ZJ08: with N6-acetyl-L-lysine at 15, N6-acetyl-L-lysine at 19, O-phospho-L-serine at 11, O-phospho-L-threonine at 12
  AcK14,18-p-S10-histone H3 = any of phospho-AcK14,18-p-S10-HIST1H3A (H3c10), phospho-AcK14,18-p-S10-HIST2H3A homologue D3ZJ08
  phospho-AcK14,18-p-S10-HIST1H3A (H3c10): with N6-acetyl-L-lysine at 15, N6-acetyl-L-lysine at 19, O-phospho-L-serine at 11
  phospho-AcK14,18-p-S10-HIST2H3A homologue D3ZJ08: with N6-acetyl-L-lysine at 15, N6-acetyl-L-lysine at 19, O-phospho-L-serine at 11
  AcK14,18-p-T11-histone H3 = any of phospho-AcK14,18-p-T11-HIST1H3A (H3c10), phospho-AcK14,18-p-T11-HIST2H3A homologue D3ZJ08
  phospho-AcK14,18-p-T11-HIST1H3A (H3c10): with N6-acetyl-L-lysine at 15, N6-acetyl-L-lysine at 19, O-phospho-L-threonine at 12
  phospho-AcK14,18-p-T11-HIST2H3A homologue D3ZJ08: with N6-acetyl-L-lysine at 15, N6-acetyl-L-lysine at 19, O-phospho-L-threonine at 12
  AcK9,14,18,79-p-S10,T11-histone H3 = any of phospho-AcK9,14,18,79-p-S10,T11-HIST1H3A (H3c10), phospho-AcK9,14,18,79-p-S10,T11-HIST2H3A homologue D3ZJ08
  phospho-AcK9,14,18,79-p-S10,T11-HIST1H3A (H3c10): with N6-acetyl-L-lysine at 10, N6-acetyl-L-lysine at 15, N6-acetyl-L-lysine at 19, N6-acetyl-L-lysine at 80, O-phospho-L-serine at 11, O-phospho-L-threonine at 12
  phospho-AcK9,14,18,79-p-S10,T11-HIST2H3A homologue D3ZJ08: with N6-acetyl-L-lysine at 10, N6-acetyl-L-lysine at 15, N6-acetyl-L-lysine at 19, N6-acetyl-L-lysine at 80, O-phospho-L-serine at 11, O-phospho-L-threonine at 12
  AcK9,14,18-p-S10,T11-histone H3 = any of phospho-AcK9,14,18-p-S10,T11-HIST1H3A (H3c10), phospho-AcK9,14,18-p-S10,T11-HIST2H3A homologue D3ZJ08
  phospho-AcK9,14,18-p-S10,T11-HIST1H3A (H3c10): with N6-acetyl-L-lysine at 10, N6-acetyl-L-lysine at 15, N6-acetyl-L-lysine at 19, O-phospho-L-serine at 11, O-phospho-L-threonine at 12
  phospho-AcK9,14,18-p-S10,T11-HIST2H3A homologue D3ZJ08: with N6-acetyl-L-lysine at 10, N6-acetyl-L-lysine at 15, N6-acetyl-L-lysine at 19, O-phospho-L-serine at 11, O-phospho-L-threonine at 12
  BRWD1:AcK(9,14,18,79)-p(S10,T11)-histone H3 = complex of AcK(9,14,18,79)-p(S10,T11)-histone H3, BRWD1
Evidence (PubMed): 22464331, 26301565

6. TSLP:IL7R:CRLF2 phosphorylates STAT3
ATP [cytosol] + IL7R:TSLP:CRLF2:STAT3 [plasma membrane] -> IL7R:TSLP:CRLF2:p-STAT3 [plasma membrane] + ADP [cytosol]
Enzyme or catalyst: IL7R:TSLP:CRLF2:STAT3 [plasma membrane], transmembrane receptor protein kinase activity (EC 2.7.11)
Where:
  IL7R:TSLP:CRLF2:STAT3 = complex of IL7R:TSLP:CRLF2, STAT3
  IL7R:TSLP:CRLF2 = complex of TSLP, CRLF2:IL7R
  CRLF2:IL7R = complex of IL7R, Ghost homologue of CRLF2
  IL7R:TSLP:CRLF2:p-STAT3 = complex of IL7R:TSLP:CRLF2, phospho-Stat3(2-770) {phosphorylated residue}
Evidence (PubMed): 11418668

7. IL7 binds IL7R:JAK1
IL7 [extracellular region] + IL7R:JAK1 [plasma membrane] -> IL7:IL7R:JAK1 [plasma membrane]
Where:
  IL7R:JAK1 = complex of IL7R, A0A8I6AM23
  IL7:IL7R:JAK1 = complex of IL7, IL7R:JAK1
Evidence (PubMed): 2317865, 2324686, 19141282

8. JAK3 binds JAK3 inhibitors
JAK3 + JAK3 inhibitors -> JAK3:JAK3 inhibitors
Takes place in: cytosol
Where:
  JAK3 inhibitors = any of LY3009104, ACP-196, INC424, CP-690550, ibrutinib
  LY3009104 = baricitinib [Guide to Pharmacology:7792]
  ACP-196 = acalabrutinib [Guide to Pharmacology:8912]
  INC424 = ruxolitinib [Guide to Pharmacology:5688]
  CP-690550 = tofacitinib [Guide to Pharmacology:5677]
  ibrutinib = ibrutinib [Guide to Pharmacology:6912]
  JAK3:JAK3 inhibitors = complex of JAK3, JAK3 inhibitors
Evidence (PubMed): 31918398, 32278797, 14593182, 21105711, 24417533, 29139090, 32032529

9. JAK3 is phosphorylated after IL7:IL7R binding
ATP [cytosol] + IL7:IL7R:JAK1:IL2RG:JAK3 [plasma membrane] -> IL7:IL7R:JAK1:IL2RG:p-JAK3 [plasma membrane] + ADP [cytosol]
Enzyme or catalyst: IL7:IL7R:JAK1:IL2RG:JAK3 [plasma membrane], transmembrane receptor protein kinase activity (EC 2.7.11)
Where:
  IL7:IL7R:JAK1:IL2RG:JAK3 = complex of IL2RG:JAK3, IL7:IL7R:JAK1
  IL2RG:JAK3 = complex of Ghost homologue of IL2RG, JAK3
  IL7:IL7R:JAK1:IL2RG:p-JAK3 = complex of IL2RG:p-JAK3, IL7:IL7R:JAK1
Evidence (PubMed): 12010786, 7719938, 15226449, 10367898, 8552611, 15996891, 26974155

10. IRS1/IRS2 binds IL7R complex
IL7:p-Y449-IL7R:JAK1:p-FYN:IL2RG:JAK3:PI3K-regulatory subunits [plasma membrane] + IRS1,2 [cytosol] -> IL7:p-Y449-IL7R:JAK1:IL2RG:JAK3:PI3K-regulatory subunits:IRS1,IRS2 [plasma membrane]
Where:
  IL7:p-Y449-IL7R:JAK1:p-FYN:IL2RG:JAK3:PI3K-regulatory subunits = complex of PI3K regulatory subunits, IL7:p-Y449-IL7R:JAK1:IL2RG:p-JAK3
  PI3K regulatory subunits = any of PIK3R1, PIK3R2, PIK3R3
  IRS1,2 = any of IRS2, IRS1
  IL7:p-Y449-IL7R:JAK1:IL2RG:JAK3:PI3K-regulatory subunits:IRS1,IRS2 = complex of IL7:p-Y449-IL7R:JAK1:p-FYN:IL2RG:JAK3:PI3K-regulatory subunits, IRS1,2
Evidence (PubMed): 9233603

Participating genes (17): A0A8I6AM23, Brwd1, D3ZJ08, H3c10, Il7, Il7r, Irs1, Irs2, Jak3, Pik3r1, Pik3r2, Pik3r3, Smarca4, Stat3, Stat5a, Stat5b, Tslp